EMBL GEMs Streptomyces griseus subsp griseus NBRC 13350: Glycerophospholipid metabolism
Organism: Streptomyces griseus subsp griseus NBRC 13350
89 reactions and 23 genes.
The model file names no subsystems; reactions are grouped by the subsystem or pathway that their identifiers have in BiGG, VMH, KEGG or MetaCyc, so a group may be only a fragment of its pathway.

1. 2-acyl-glycerophospho-ethanolamine acyltransferase (n-C12:0)
   2-Acyl-sn-glycero-3-phosphoethanolamine (n-C12:0) + ATP + Dodecanoate (n-C12:0) -> AMP + Phosphatidylethanolamine (didodecanoyl, n-C12:0) + Diphosphate  (cytosol)
   Genes: WP_003964431.1 or WP_042495682.1

2. 2-acyl-glycerophospho-ethanolamine acyltransferase (n-C14:0)
   2-Acyl-sn-glycero-3-phosphoethanolamine (n-C14:0) + ATP + Tetradecanoate (n-C14:0) -> AMP + Phosphatidylethanolamine (ditetradecanoyl, n-C14:0) + Diphosphate  (cytosol)
   Genes: WP_003964431.1 or WP_042495682.1

3. 2-acyl-glycerophospho-ethanolamine acyltransferase (n-C14:1)
   2-Acyl-sn-glycero-3-phosphoethanolamine (n-C14:1) + ATP + Tetradecenoate (n-C14:1) -> AMP + Phosphatidylethanolamine (ditetradec-7-enoyl, n-C14:1) + Diphosphate  (cytosol)
   Genes: WP_003964431.1 or WP_042495682.1

4. 2-acyl-glycerophospho-ethanolamine acyltransferase (n-C16:0), EC 2.3.1.40
   2-Acyl-sn-glycero-3-phosphoethanolamine (n-C16:0) + ATP + Hexadecanoate (n-C16:0) -> AMP + Phosphatidylethanolamine (dihexadecanoyl, n-C16:0) + Diphosphate  (cytosol)
   Genes: WP_003964431.1 or WP_042495682.1

5. 2-acyl-glycerophospho-ethanolamine acyltransferase (n-C16:1)
   2-Acyl-sn-glycero-3-phosphoethanolamine (n-C16:1) + ATP + Hexadecenoate (n-C16:1) -> AMP + Phosphatidylethanolamine (dihexadec-9enoyl, n-C16:1) + Diphosphate  (cytosol)
   Genes: WP_003964431.1 or WP_042495682.1

6. 2-acyl-glycerophospho-ethanolamine acyltransferase (n-C18:0), EC 2.3.1.40
   2-Acyl-sn-glycero-3-phosphoethanolamine (n-C18:0) + ATP + Octadecanoate (n-C18:0) -> AMP + Phosphatidylethanolamine (dioctadecanoyl, n-C18:0) + Diphosphate  (cytosol)
   Genes: WP_003964431.1 or WP_042495682.1

7. 2-acyl-glycerophospho-ethanolamine acyltransferase (n-C18:1)
   2-Acyl-sn-glycero-3-phosphoethanolamine (n-C18:1) + ATP + Octadecenoate (n-C18:1) -> AMP + Phosphatidylethanolamine (dioctadec-11-enoyl, n-C18:1) + Diphosphate  (cytosol)
   Genes: WP_003964431.1 or WP_042495682.1

8. 2-acyl-glycerophospho-glycerol acyltransferase (n-C12:0)
   2-Acyl-sn-glycero-3-phosphoglycerol (n-C12:0) + ATP + Dodecanoate (n-C12:0) -> AMP + Phosphatidylglycerol (didodecanoyl, n-C12:0) + Diphosphate  (cytosol)
   Genes: WP_003964431.1 or WP_042495682.1

9. 2-acyl-glycerophospho-glycerol acyltransferase (n-C14:0)
   2-Acyl-sn-glycero-3-phosphoglycerol (n-C14:0) + ATP + Tetradecanoate (n-C14:0) -> AMP + Phosphatidylglycerol (ditetradecanoyl, n-C14:0) + Diphosphate  (cytosol)
   Genes: WP_003964431.1 or WP_042495682.1

10. 2-acyl-glycerophospho-glycerol acyltransferase (n-C14:1)
   2-Acyl-sn-glycero-3-phosphoglycerol (n-C14:1) + ATP + Tetradecenoate (n-C14:1) -> AMP + Phosphatidylglycerol (ditetradec-7-enoyl, n-C14:1) + Diphosphate  (cytosol)
   Genes: WP_003964431.1 or WP_042495682.1

11. 2-acyl-glycerophospho-glycerol acyltransferase (n-C16:0)
   2-Acyl-sn-glycero-3-phosphoglycerol (n-C16:0) + ATP + Hexadecanoate (n-C16:0) -> AMP + Phosphatidylglycerol (dihexadecanoyl, n-C16:0) + Diphosphate  (cytosol)
   Genes: WP_003964431.1 or WP_042495682.1

12. 2-acyl-glycerophospho-glycerol acyltransferase (n-C16:1)
   2-Acyl-sn-glycero-3-phosphoglycerol (n-C16:1) + ATP + Hexadecenoate (n-C16:1) -> AMP + Phosphatidylglycerol (dihexadec-9-enoyl, n-C16:1) + Diphosphate  (cytosol)
   Genes: WP_003964431.1 or WP_042495682.1

13. 2-acyl-glycerophospho-glycerol acyltransferase (n-C18:0)
   2-Acyl-sn-glycero-3-phosphoglycerol (n-C18:0) + ATP + Octadecanoate (n-C18:0) -> AMP + Phosphatidylglycerol (dioctadecanoyl, n-C18:0) + Diphosphate  (cytosol)
   Genes: WP_003964431.1 or WP_042495682.1

14. 2-acyl-glycerophospho-glycerol acyltransferase (n-C18:1)
   2-Acyl-sn-glycero-3-phosphoglycerol (n-C18:1) + ATP + Octadecenoate (n-C18:1) -> AMP + Phosphatidylglycerol (dioctadec-11-enoyl, n-C18:1) + Diphosphate  (cytosol)
   Genes: WP_003964431.1 or WP_042495682.1

15. Diacylglycerol kinase (n-C14:1)
   1,2-Diacyl-sn-glycerol (ditetradec-7-enoyl, n-C14:1) + ATP -> ADP + H+ + 1,2-ditetradec-7-enoyl-sn-glycerol 3-phosphate  (cytosol)
   Genes: WP_003966378.1

16. CDP-diacylglycerol synthetase (n-C14:1), EC 2.7.7.41
   CTP + H+ + 1,2-ditetradec-7-enoyl-sn-glycerol 3-phosphate -> CDP-1,2-ditetradec-7-enoylglycerol + Diphosphate  (cytosol)

17. Phosphatidylglycerol synthase (n-C14:1)
   CDP-1,2-ditetradec-7-enoylglycerol + Glycerol 3-phosphate -> CMP + H+ + Phosphatidylglycerophosphate (ditetradec-7-enoyl, n-C14:1)  (cytosol)

18. Diacylglycerol kinase (n-C16:1)
   1,2-Diacyl-sn-glycerol (dihexadec-9-enoyl, n-C16:1) + ATP -> ADP + H+ + 1,2-dihexadec-9-enoyl-sn-glycerol 3-phosphate  (cytosol)
   Genes: WP_003966378.1

19. CDP-diacylglycerol synthetase (n-C16:1), EC 2.7.7.41
   CTP + H+ + 1,2-dihexadec-9-enoyl-sn-glycerol 3-phosphate -> CDP-1,2-dihexadec-9-enoylglycerol + Diphosphate  (cytosol)

20. Phosphatidylglycerol synthase (n-C16:1), EC 2.7.8.5
   CDP-1,2-dihexadec-9-enoylglycerol + Glycerol 3-phosphate -> CMP + H+ + Phosphatidylglycerophosphate (dihexadec-9-enoyl, n-C16:1)  (cytosol)

21. Glycerophosphodiester phosphodiesterase (Glycerophosphocholine), EC 3.1.4.46
   Sn-Glycero-3-phosphocholine + H2O -> Choline + Glycerol 3-phosphate + H+  (cytosol)
   Genes: WP_003965915.1 or WP_003969852.1 or WP_042497708.1

22. Glycerol-3-phosphate acyltransferase (C12:0), EC 2.3.1.15
   Dodecanoyl-ACP (n-C12:0ACP) + Glycerol 3-phosphate -> 1-dodecanoyl-sn-glycerol 3-phosphate + Acyl carrier protein  (cytosol)

23. 1-tetradecanoyl-sn-glycerol 3-phosphate O-acyltransferase (n-C12:0), EC 2.3.1.51
   1-dodecanoyl-sn-glycerol 3-phosphate + Dodecanoyl-ACP (n-C12:0ACP) -> Acyl carrier protein + 1,2-didodecanoyl-sn-glycerol 3-phosphate  (cytosol)
   Genes: WP_012377998.1

24. Phosphatidate phosphatase (n-C12:0)
   H2O + 1,2-didodecanoyl-sn-glycerol 3-phosphate -> 1,2-Diacyl-sn-glycerol (didodecanoyl, n-C12:0) + Phosphate  (cytosol)

25. Diacylglycerol kinase (n-C12:0)
   1,2-Diacyl-sn-glycerol (didodecanoyl, n-C12:0) + ATP -> ADP + H+ + 1,2-didodecanoyl-sn-glycerol 3-phosphate  (cytosol)
   Genes: WP_003966378.1

26. Glycerol-3-phosphate acyltransferase (C14:0), EC 2.3.1.15
   Glycerol 3-phosphate + Myristoyl-ACP (n-C14:0ACP) -> 1-tetradecanoyl-sn-glycerol 3-phosphate + Acyl carrier protein  (cytosol)

27. 1-tetradecanoyl-sn-glycerol 3-phosphate O-acyltransferase (n-C14:0), EC 2.3.1.51
   1-tetradecanoyl-sn-glycerol 3-phosphate + Myristoyl-ACP (n-C14:0ACP) -> Acyl carrier protein + 1,2-ditetradecanoyl-sn-glycerol 3-phosphate  (cytosol)
   Genes: WP_012377998.1

28. Phosphatidate phosphatase (n-C14:0)
   H2O + 1,2-ditetradecanoyl-sn-glycerol 3-phosphate -> 1,2-Diacyl-sn-glycerol (ditetradecanoyl, n-C14:0) + Phosphate  (cytosol)

29. Diacylglycerol kinase (n-C14:0)
   1,2-Diacyl-sn-glycerol (ditetradecanoyl, n-C14:0) + ATP -> ADP + H+ + 1,2-ditetradecanoyl-sn-glycerol 3-phosphate  (cytosol)
   Genes: WP_003966378.1

30. Glycerol-3-phosphate acyltransferase (C14:1), EC 2.3.1.15
   Glycerol 3-phosphate + Cis-tetradec-7-enoyl-[acyl-carrier protein] (n-C14:1) -> 1-tetradec-7-enoyl-sn-glycerol 3-phosphate + Acyl carrier protein  (cytosol)

31. 1-tetradec-7-enoyl-sn-glycerol 3-phosphate O-acyltransferase (n-C14:1), EC 2.3.1.51
   1-tetradec-7-enoyl-sn-glycerol 3-phosphate + Cis-tetradec-7-enoyl-[acyl-carrier protein] (n-C14:1) -> Acyl carrier protein + 1,2-ditetradec-7-enoyl-sn-glycerol 3-phosphate  (cytosol)
   Genes: WP_012377998.1

32. Glycerol-3-phosphate acyltransferase (C16:0), EC 2.3.1.15
   Glycerol 3-phosphate + Palmitoyl-ACP (n-C16:0ACP) -> 1-hexadecanoyl-sn-glycerol 3-phosphate + Acyl carrier protein  (cytosol)

33. 1-hexadecanoyl-sn-glycerol 3-phosphate O-acyltransferase (n-C16:0), EC 2.3.1.51
   1-hexadecanoyl-sn-glycerol 3-phosphate + Palmitoyl-ACP (n-C16:0ACP) -> Acyl carrier protein + 1,2-dihexadecanoyl-sn-glycerol 3-phosphate  (cytosol)
   Genes: WP_003970045.1 or WP_003970621.1 or WP_012377998.1

34. CDP-diacylglycerol synthetase (n-C16:0), EC 2.7.7.41
   CTP + H+ + 1,2-dihexadecanoyl-sn-glycerol 3-phosphate -> CDP-1,2-dihexadecanoylglycerol + Diphosphate  (cytosol)
   Genes: WP_012378827.1

35. CDPPT160
   CDP-1,2-dihexadecanoylglycerol + Myo-Inositol -> CMP + H+ + Phosphatidyl 1D myo inositol  (cytosol)
   Genes: WP_012381667.1

36. Phosphatidylglycerol synthase (n-C16:0), EC 2.7.8.5
   CDP-1,2-dihexadecanoylglycerol + Glycerol 3-phosphate -> CMP + H+ + Phosphatidylglycerophosphate (dihexadecanoyl, n-C16:0)  (cytosol)
   Genes: WP_003970456.1 or WP_012378769.1

37. Phosphatidate phosphatase (n-C16:0), EC 3.1.3.4
   H2O + 1,2-dihexadecanoyl-sn-glycerol 3-phosphate -> 1,2-Diacyl-sn-glycerol (dihexadecanoyl, n-C16:0) + Phosphate  (cytosol)
   Genes: WP_012378147.1

38. Diacylglycerol kinase (n-C16:0), EC 2.7.1.107
   1,2-Diacyl-sn-glycerol (dihexadecanoyl, n-C16:0) + ATP -> ADP + H+ + 1,2-dihexadecanoyl-sn-glycerol 3-phosphate  (cytosol)
   Genes: WP_003966378.1 or WP_012378940.1

39. Glycerol-3-phosphate acyltransferase (C16:1), EC 2.3.1.15
   Glycerol 3-phosphate + Cis-hexadec-9-enoyl-[acyl-carrier protein] (n-C16:1) -> 1-hexadec-9-enoyl-sn-glycerol 3-phosphate + Acyl carrier protein  (cytosol)

40. 1-hexadec-7-enoyl-sn-glycerol 3-phosphate O-acyltransferase (n-C16:1), EC 2.3.1.51
   1-hexadec-9-enoyl-sn-glycerol 3-phosphate + Cis-hexadec-9-enoyl-[acyl-carrier protein] (n-C16:1) -> Acyl carrier protein + 1,2-dihexadec-9-enoyl-sn-glycerol 3-phosphate  (cytosol)
   Genes: WP_003970045.1 or WP_012377998.1

41. Glycerol-3-phosphate acyltransferase (C18:0), EC 2.3.1.15
   Glycerol 3-phosphate + Octadecanoyl-ACP (n-C18:0ACP) -> 1-octadecanoyl-sn-glycerol 3-phosphate + Acyl carrier protein  (cytosol)

42. 1-octadecanoyl-sn-glycerol 3-phosphate O-acyltransferase (n-C18:0), EC 2.3.1.51
   1-octadecanoyl-sn-glycerol 3-phosphate + Octadecanoyl-ACP (n-C18:0ACP) -> Acyl carrier protein + 1,2-dioctadecanoyl-sn-glycerol 3-phosphate  (cytosol)
   Genes: WP_003970045.1 or WP_012377998.1

43. Phosphatidate phosphatase (n-C18:0)
   H2O + 1,2-dioctadecanoyl-sn-glycerol 3-phosphate -> 1,2-Diacyl-sn-glycerol (dioctadecanoyl, n-C18:0) + Phosphate  (cytosol)

44. Diacylglycerol kinase (n-C18:0)
   1,2-Diacyl-sn-glycerol (dioctadecanoyl, n-C18:0) + ATP -> ADP + H+ + 1,2-dioctadecanoyl-sn-glycerol 3-phosphate  (cytosol)
   Genes: WP_003966378.1

45. Glycerol-3-phosphate acyltransferase (C18:1), EC 2.3.1.15
   Glycerol 3-phosphate + Cis-octadec-11-enoyl-[acyl-carrier protein] (n-C18:1) -> 1-octadec-11-enoyl-sn-glycerol 3-phosphate + Acyl carrier protein  (cytosol)

46. 1-octadec-7-enoyl-sn-glycerol 3-phosphate O-acyltransferase (n-C18:1), EC 2.3.1.51
   1-octadec-11-enoyl-sn-glycerol 3-phosphate + Cis-octadec-11-enoyl-[acyl-carrier protein] (n-C18:1) -> Acyl carrier protein + 1,2-dioctadec-11-enoyl-sn-glycerol 3-phosphate  (cytosol)
   Genes: WP_003970045.1 or WP_012377998.1

47. Phosphatidate phosphatase (n-C18:1)
   H2O + 1,2-dioctadec-11-enoyl-sn-glycerol 3-phosphate -> 1,2-Diacyl-sn-glycerol (dioctadec-11-enoyl, n-C18:1) + Phosphate  (cytosol)

48. Diacylglycerol kinase (n-C18:1)
   1,2-Diacyl-sn-glycerol (dioctadec-11-enoyl, n-C18:1) + ATP -> ADP + H+ + 1,2-dioctadec-11-enoyl-sn-glycerol 3-phosphate  (cytosol)
   Genes: WP_003966378.1

49. Glycerol-3-phosphate dehydrogenase (NAD), EC 1.1.1.94
   Glycerol 3-phosphate + NAD+ <-> Dihydroxyacetone phosphate + H+ + NADH  (cytosol)
   Genes: WP_003968067.1 or WP_012378865.1 or WP_012379427.1

50. Glycerophosphodiester phosphodiesterase (Glycerophosphoethanolamine), EC 3.1.4.46
   Sn-Glycero-3-phosphoethanolamine + H2O -> Ethanolamine + Glycerol 3-phosphate + H+  (cytosol)
   Genes: WP_003965915.1 or WP_003969852.1 or WP_003970428.1 or WP_012380967.1 or WP_012381646.1 or WP_042497708.1 or WP_042498541.1

51. Glycerophosphodiester phosphodiesterase (Glycerophosphoglycerol), EC 3.1.4.46
   Glycerophosphoglycerol + H2O -> Glycerol + Glycerol 3-phosphate + H+  (cytosol)
   Genes: WP_003969852.1 or WP_042497708.1

52. Phosphatidate phosphatase (periplasmic, n-C16:0), EC 3.1.3.4
   H2O + 1,2-dihexadecanoyl-sn-glycerol 3-phosphate -> 1,2-Diacyl-sn-glycerol (dihexadecanoyl, n-C16:0) + Phosphate  (periplasm)

53. Phosphatidylglycerol phosphate phosphatase (periplasm, n-C14:1)
   H2O + Phosphatidylglycerophosphate (ditetradec-7-enoyl, n-C14:1) -> Phosphatidylglycerol (ditetradec-7-enoyl, n-C14:1) + Phosphate  (periplasm)

54. Cardiolipin synthase (periplasmic, n-C14:1)
   2 Phosphatidylglycerol (ditetradec-7-enoyl, n-C14:1) <-> Cardiolipin (tetratetradec-7-enoyl, n-C14:1) + Glycerol  (periplasm)
   Genes: WP_003968360.1

55. Cardiolipin hydrolase (periplasm, n-C14:1)
   Cardiolipin (tetratetradec-7-enoyl, n-C14:1) + H2O -> H+ + 1,2-ditetradec-7-enoyl-sn-glycerol 3-phosphate + Phosphatidylglycerol (ditetradec-7-enoyl, n-C14:1)  (periplasm)

56. Phosphatidate phosphatase (periplasmic, n-C14:1)
   H2O + 1,2-ditetradec-7-enoyl-sn-glycerol 3-phosphate -> 1,2-Diacyl-sn-glycerol (ditetradec-7-enoyl, n-C14:1) + Phosphate  (periplasm)

57. Phospholipase A2 (phosphatidate, n-C14:1) (periplasm), EC 3.1.1.4
   H2O + 1,2-ditetradec-7-enoyl-sn-glycerol 3-phosphate -> 1-tetradec-7-enoyl-sn-glycerol 3-phosphate + H+ + Tetradecenoate (n-C14:1)  (periplasm)

58. Lysophospholipase L1 (2-acylglycerophosphotidate, n-C14:1) (periplasm), EC 3.1.1.5
   1-tetradec-7-enoyl-sn-glycerol 3-phosphate + H2O -> Glycerol 3-phosphate + H+ + Tetradecenoate (n-C14:1)  (periplasm)

59. Phospholipase A1 (phosphatidylglycerol, n-C14:1) (periplasm)
   H2O + Phosphatidylglycerol (ditetradec-7-enoyl, n-C14:1) -> 2-Acyl-sn-glycero-3-phosphoglycerol (n-C14:1) + H+ + Tetradecenoate (n-C14:1)  (periplasm)

60. Cardiolipin synthase (periplasmic, n-C16:1)
   2 Phosphatidylglycerol (dihexadec-9-enoyl, n-C16:1) <-> Cardiolipin (tetrahexadec-9-enoyl, n-C16:1) + Glycerol  (periplasm)
   Genes: WP_003968360.1

61. Cardiolipin hydrolase (periplasm, n-C16:1)
   Cardiolipin (tetrahexadec-9-enoyl, n-C16:1) + H2O -> H+ + 1,2-dihexadec-9-enoyl-sn-glycerol 3-phosphate + Phosphatidylglycerol (dihexadec-9-enoyl, n-C16:1)  (periplasm)

62. Phosphatidate phosphatase (periplasmic, n-C16:1)
   H2O + 1,2-dihexadec-9-enoyl-sn-glycerol 3-phosphate -> 1,2-Diacyl-sn-glycerol (dihexadec-9-enoyl, n-C16:1) + Phosphate  (periplasm)

63. Phospholipase A2 (phosphatidate, n-C16:1) (periplasm)
   H2O + 1,2-dihexadec-9-enoyl-sn-glycerol 3-phosphate -> 1-hexadec-9-enoyl-sn-glycerol 3-phosphate + H+ + Hexadecenoate (n-C16:1)  (periplasm)

64. Lysophospholipase L1 (2-acylglycerophosphotidate, n-C16:1) (periplasm)
   1-hexadec-9-enoyl-sn-glycerol 3-phosphate + H2O -> Glycerol 3-phosphate + H+ + Hexadecenoate (n-C16:1)  (periplasm)

65. Phospholipase A1 (phosphatidylglycerol, n-C16:1) (periplasm)
   H2O + Phosphatidylglycerol (dihexadec-9-enoyl, n-C16:1) -> 2-Acyl-sn-glycero-3-phosphoglycerol (n-C16:1) + H+ + Hexadecenoate (n-C16:1)  (periplasm)

66. Phosphatidylglycerol phosphate phosphatase (periplasm, n-C16:0), EC 3.1.3.27
   H2O + Phosphatidylglycerophosphate (dihexadecanoyl, n-C16:0) -> Phosphatidylglycerol (dihexadecanoyl, n-C16:0) + Phosphate  (periplasm)

67. Phospholipase A1 (phosphatidylglycerol, n-C16:0) (periplasm)
   H2O + Phosphatidylglycerol (dihexadecanoyl, n-C16:0) -> 2-Acyl-sn-glycero-3-phosphoglycerol (n-C16:0) + H+ + Hexadecanoate (n-C16:0)  (periplasm)

68. Phospholipase A2 (phosphatidylglycerol, n-C16:0) (periplasm)
   H2O + Phosphatidylglycerol (dihexadecanoyl, n-C16:0) -> 1-Acyl-sn-glycero-3-phosphoglycerol (n-C16:0) + H+ + Hexadecanoate (n-C16:0)  (periplasm)

69. Lysophospholipase L1 (2-acylglycerophosphoglycerol, n-C16:0) (periplasm)
   1-Acyl-sn-glycero-3-phosphoglycerol (n-C16:0) + H2O -> Glycerophosphoglycerol + H+ + Hexadecanoate (n-C16:0)  (periplasm)

70. Phosphatidylglycerol phosphate phosphatase (periplasm, n-C16:1), EC 3.1.3.27
   H2O + Phosphatidylglycerophosphate (dihexadec-9-enoyl, n-C16:1) -> Phosphatidylglycerol (dihexadec-9-enoyl, n-C16:1) + Phosphate  (periplasm)

71. Phospholipase A1 (phosphatidylethanolamine, n-C12:0) (periplasm)
   H2O + Phosphatidylethanolamine (didodecanoyl, n-C12:0) -> 2-Acyl-sn-glycero-3-phosphoethanolamine (n-C12:0) + Dodecanoate (n-C12:0) + H+  (periplasm)

72. Phospholipase A1 (phosphatidylethanolamine, n-C14:0) (periplasm)
   H2O + Phosphatidylethanolamine (ditetradecanoyl, n-C14:0) -> 2-Acyl-sn-glycero-3-phosphoethanolamine (n-C14:0) + H+ + Tetradecanoate (n-C14:0)  (periplasm)

73. Phospholipase A1 (phosphatidylethanolamine, n-C14:1) (periplasm)
   H2O + Phosphatidylethanolamine (ditetradec-7-enoyl, n-C14:1) -> 2-Acyl-sn-glycero-3-phosphoethanolamine (n-C14:1) + H+ + Tetradecenoate (n-C14:1)  (periplasm)

74. Phospholipase A1 (phosphatidylethanolamine, n-C16:0) (periplasm), EC 3.1.1.32
   H2O + Phosphatidylethanolamine (dihexadecanoyl, n-C16:0) -> 2-Acyl-sn-glycero-3-phosphoethanolamine (n-C16:0) + H+ + Hexadecanoate (n-C16:0)  (periplasm)

75. Phospholipase A1 (phosphatidylethanolamine, n-C16:1) (periplasm)
   H2O + Phosphatidylethanolamine (dihexadec-9enoyl, n-C16:1) -> 2-Acyl-sn-glycero-3-phosphoethanolamine (n-C16:1) + H+ + Hexadecenoate (n-C16:1)  (periplasm)

76. Phospholipase A1 (phosphatidylethanolamine, n-C18:0) (periplasm), EC 3.1.1.32
   H2O + Phosphatidylethanolamine (dioctadecanoyl, n-C18:0) -> 2-Acyl-sn-glycero-3-phosphoethanolamine (n-C18:0) + H+ + Octadecanoate (n-C18:0)  (periplasm)

77. Phospholipase A1 (phosphatidylethanolamine, n-C18:1) (periplasm)
   H2O + Phosphatidylethanolamine (dioctadec-11-enoyl, n-C18:1) -> 2-Acyl-sn-glycero-3-phosphoethanolamine (n-C18:1) + H+ + Octadecenoate (n-C18:1)  (periplasm)

78. Phospholipase A1 (phosphatidylglycerol, n-C12:0) (periplasm)
   H2O + Phosphatidylglycerol (didodecanoyl, n-C12:0) -> 2-Acyl-sn-glycero-3-phosphoglycerol (n-C12:0) + Dodecanoate (n-C12:0) + H+  (periplasm)

79. Phospholipase A1 (phosphatidylglycerol, n-C14:0) (periplasm)
   H2O + Phosphatidylglycerol (ditetradecanoyl, n-C14:0) -> 2-Acyl-sn-glycero-3-phosphoglycerol (n-C14:0) + H+ + Tetradecanoate (n-C14:0)  (periplasm)

80. Phospholipase A1 (phosphatidylglycerol, n-C18:0) (periplasm)
   H2O + Phosphatidylglycerol (dioctadecanoyl, n-C18:0) -> 2-Acyl-sn-glycero-3-phosphoglycerol (n-C18:0) + H+ + Octadecanoate (n-C18:0)  (periplasm)

81. Phospholipase A1 (phosphatidylglycerol, n-C18:1) (periplasm)
   H2O + Phosphatidylglycerol (dioctadec-11-enoyl, n-C18:1) -> 2-Acyl-sn-glycero-3-phosphoglycerol (n-C18:1) + H+ + Octadecenoate (n-C18:1)  (periplasm)

82. Phospholipase A2 (phosphatidate, n-C12:0) (periplasm), EC 3.1.1.4
   H2O + 1,2-didodecanoyl-sn-glycerol 3-phosphate -> 1-dodecanoyl-sn-glycerol 3-phosphate + Dodecanoate (n-C12:0) + H+  (periplasm)

83. Lysophospholipase L1 (2-acylglycerophosphotidate, n-C12:0) (periplasm), EC 3.1.1.5
   1-dodecanoyl-sn-glycerol 3-phosphate + H2O -> Dodecanoate (n-C12:0) + Glycerol 3-phosphate + H+  (periplasm)

84. Phospholipase A2 (phosphatidate, n-C14:0) (periplasm), EC 3.1.1.4
   H2O + 1,2-ditetradecanoyl-sn-glycerol 3-phosphate -> 1-tetradecanoyl-sn-glycerol 3-phosphate + H+ + Tetradecanoate (n-C14:0)  (periplasm)

85. Lysophospholipase L1 (2-acylglycerophosphotidate, n-C14:0) (periplasm), EC 3.1.1.5
   1-tetradecanoyl-sn-glycerol 3-phosphate + H2O -> Glycerol 3-phosphate + H+ + Tetradecanoate (n-C14:0)  (periplasm)

86. Phospholipase A2 (phosphatidate, n-C18:0) (periplasm), EC 3.1.1.4
   H2O + 1,2-dioctadecanoyl-sn-glycerol 3-phosphate -> 1-octadecanoyl-sn-glycerol 3-phosphate + H+ + Octadecanoate (n-C18:0)  (periplasm)

87. Lysophospholipase L1 (2-acylglycerophosphotidate, n-C18:0) (periplasm), EC 3.1.1.5
   1-octadecanoyl-sn-glycerol 3-phosphate + H2O -> Glycerol 3-phosphate + H+ + Octadecanoate (n-C18:0)  (periplasm)

88. Phospholipase A2 (phosphatidate, n-C18:1) (periplasm)
   H2O + 1,2-dioctadec-11-enoyl-sn-glycerol 3-phosphate -> 1-octadec-11-enoyl-sn-glycerol 3-phosphate + H+ + Octadecenoate (n-C18:1)  (periplasm)

89. Lysophospholipase L1 (2-acylglycerophosphotidate, n-C18:1) (periplasm)
   1-octadec-11-enoyl-sn-glycerol 3-phosphate + H2O -> Glycerol 3-phosphate + H+ + Octadecenoate (n-C18:1)  (periplasm)